A KEGG organism pathway
Organism: Diuraphis noxia (Russian wheat aphid) (Eukaryotes > Animals > Insects > other Insecta)
Genes are placed on KEGG's reference pathway by orthology. The organism may not use every step.

## Reactions
- OPC8-CoA => trans-2-Enoyl-OPC8-CoA. OPC8-CoA + FAD <=> trans-2-Enoyl-OPC8-CoA + FADH2 (R07888, EC 1.3.3.6). Catalysed by acyl-CoA oxidase: 107168681, 107169462, ACOX1 (107169463).
- OPC6-CoA => trans-2-Enoyl-OPC6-CoA. OPC6-CoA + FAD <=> trans-2-Enoyl-OPC6-CoA + FADH2 (R07892, EC 1.3.3.6). Catalysed by acyl-CoA oxidase: 107168681, 107169462, ACOX1.
- OPC4-CoA => trans-2-Enoyl-OPC4-CoA. OPC4-CoA + FAD <=> trans-2-Enoyl-OPC4-CoA + FADH2 (R07896, EC 1.3.3.6). Catalysed by acyl-CoA oxidase: 107168681, 107169462, ACOX1.
- Phosphatidylcholine => (9Z,12Z,15Z)-Octadecatrienoic acid. Phosphatidylcholine + H2O <=> 1-Acyl-sn-glycero-3-phosphocholine + (9Z,12Z,15Z)-Octadecatrienoic acid (R07859, EC 3.1.1.4). Catalysed by secretory phospholipase A2: GIIIspla2 (107164850), 107169370, 107171890; phospholipase B1, membrane-associated: 107166444; calcium-independent phospholipase A2: iPLA2-VIA (107165067).

Name of this pathway: alpha-Linolenic acid metabolism - Diuraphis noxia (Russian wheat aphid)
KEGG pathway dnx00592
Class: Metabolism > Lipid metabolism
